MapMan bin: Amino acid metabolism > biosynthesis > shikimate family > shikimate pathway > chorismate synthase
Species: Brassica napus
Database: MapMan bin assignment (PLAZA 5.0)
Identifier: 4.1.5.1.6
Parent bin: Amino acid metabolism > biosynthesis > shikimate family > shikimate pathway

Genes assigned to this bin (4):
- A08p04400
- A05p20860
- C05p35350
- C08p04710
